# Protein homeostasis > ubiquitin-proteasome system > ubiquitin-fold protein conjugation > ubiquitin conjugation (ubiquitylation) > polyubiquitination

Organism: Miscanthus sinensis
Source: MapMan bin assignment (PLAZA 5.0)

Protein homeostasis > ubiquitin-proteasome system > ubiquitin-fold protein conjugation > ubiquitin conjugation (ubiquitylation) > polyubiquitination > Ubc13-Uev1 conjugating E2 complex (11):
Misin01G108500, Misin02G094500, Misin03G133200, Misin04G156200, Misin06G317400, Misin08G123800, Misin16G164800, Misin17G162300, MisinT238300, MisinT370300, MisinT510600

Protein homeostasis > ubiquitin-proteasome system > ubiquitin-fold protein conjugation > ubiquitin conjugation (ubiquitylation) > polyubiquitination > ligating E3 protein (RGLG) (13):
Misin04G017700, Misin04G125300, Misin05G378200, Misin05G387900, Misin06G383600, Misin06G392900, Misin07G181100, Misin07G219200, Misin13G193500, Misin15G104900, Misin18G188500, Misin19G180600, MisinT035800

Identifier: 19.2.2.1.5
Parent bin: Protein homeostasis > ubiquitin-proteasome system > ubiquitin-fold protein conjugation > ubiquitin conjugation (ubiquitylation)
Child terms with annotated genes: Protein homeostasis > ubiquitin-proteasome system > ubiquitin-fold protein conjugation > ubiquitin conjugation (ubiquitylation) > polyubiquitination > Ubc13-Uev1 conjugating E2 complex (11); Protein homeostasis > ubiquitin-proteasome system > ubiquitin-fold protein conjugation > ubiquitin conjugation (ubiquitylation) > polyubiquitination > ligating E3 protein (RGLG) (13)
